Vesicle trafficking > post-Golgi trafficking > target membrane fusion > membrane fusion complexes > Qbc-type SNARE components > SNAP25-group component
Sequoiadendron giganteum, MapMan bin assignment (PLAZA 5.0)

Identifier: 22.3.5.1.3.1
Parent bin: Vesicle trafficking > post-Golgi trafficking > target membrane fusion > membrane fusion complexes > Qbc-type SNARE components

Genes assigned to this bin (1):
- SEGI_27879
